Carbohydrate-active enzymes of one genome, by CAZy family (locus or protein name [GenBank protein]).
Glycoside Hydrolases (GH) in 7 proteins; GlycosylTransferases (GT) in 15 proteins; Carbohydrate Esterases (CE) in 1 proteins; Carbohydrate-Binding Modules (CBM) in 3 proteins

GH3 (1): P7C86_04290 (NagZ) [WFD80773.1]
GH23+CBM50+CBM50 (1): P7C86_06480 [WFD81177.1]
GH31 (1): P7C86_06035 [WFD81094.1]
GH102 (1): P7C86_01045 [WFD81601.1]
GH103 (1): P7C86_02585 [WFD81884.1]
GHnc (2): P7C86_04135 [WFD80743.1]; P7C86_03925 (MltG) [WFD80702.1]
GT1 (1): P7C86_02940 [WFD81950.1]
GT4 (3): P7C86_01900 [WFD81757.1]; P7C86_01880 [WFD81753.1]; P7C86_01920 [WFD81761.1]
GT9 (2): P7C86_00260 (WaaC) [WFD81447.1]; P7C86_04085 [WFD80733.1]
GT19 (1): P7C86_03865 (LpxB) [WFD80690.1]
GT28 (1): P7C86_06095 (MurG) [WFD81106.1]
GT30 (1): P7C86_00265 [WFD81448.1]
GT51 (1): P7C86_07075 [WFD81289.1]
GT104 (1): P7C86_02900 (EarP) [WFD81942.1]
GT119 (2): P7C86_00780 (RodA) [WFD81549.1]; P7C86_06100 (FtsW) [WFD81107.1]
GT121 (1): P7C86_05780 [WFD81050.1]
GTnc (1): P7C86_03480 [WFD82051.1]
CE11 (1): P7C86_06065 (LpxC) [WFD81100.1]
CBM50 (2): P7C86_01480 (LysM) [WFD81680.1]; P7C86_04540 [WFD80821.1]

This is Taylorella equigenitalis CAPM-6344.